Organism: Chitinophaga cymbidii. Proteins placed by automatic annotation (unreviewed entries).

Member: starch synthase (EC 2.4.1.21). Genes: glgA (CCY01nite_35340, A0A512RNK6)
  [(1->4)-alpha-D-glucosyl](n) + ADP-alpha-D-glucose = [(1->4)-alpha-D-glucosyl](n+1) + ADP + H(+) [RHEA:18189]
Other members. Genes: glgB (CCY01nite_44640, A0A512RRA1)

Pathway: glycogen biosynthesis (glycan biosynthesis) in Chitinophaga cymbidii.
